10093 (GEMsforTrophicLevels): Transport reactions (part 10 of 19)
Organism: Mus pahari
3956 reactions and 596 genes.

1761. HMR 0587 (HMR_0587)
   CL pool [cytosol] <-> CL pool [mitochondria]

1762. HMR 0962 (HMR_0962)
   5(S)-HPETE [cytosol] <-> 5(S)-HPETE [mitochondria]

1763. HMR_1145
   5-oxo-6-trans-LTB4 [cytosol] <-> 5-oxo-6-trans-LTB4 [mitochondria]

1764. HMR_1173
   3-oxo-10(R)-hydroxy-octadeca-(6E,8E,12Z)-trienoate [cytosol] <-> 3-oxo-10(R)-hydroxy-octadeca-(6E,8E,12Z)-trienoate [mitochondria]

1765. HMR_1187
   5-oxo-(6E)-12-epi-LTB4 [cytosol] <-> 5-oxo-(6E)-12-epi-LTB4 [mitochondria]

1766. HMR_1215
   3-oxo-10(S)-hydroxy-octadeca-(6E,8E,12Z)-trienoate [cytosol] <-> 3-oxo-10(S)-hydroxy-octadeca-(6E,8E,12Z)-trienoate [mitochondria]

1767. HMR 1243 (HMR_1243)
   20-COOH-10,11-dihydro-LTB4 [cytosol] <-> 20-COOH-10,11-dihydro-LTB4 [mitochondria]

1768. HMR_1267
   10,11-dihydro-LTB4-CoA [cytosol] -> 10,11-dihydro-LTB4-CoA [mitochondria]

1769. HMR 1284 (HMR_1284)
   10,11-dihydro-12-epi-LTB4 [cytosol] <-> 10,11-dihydro-12-epi-LTB4 [mitochondria]

1770. HMR_1572
   HMG-CoA [cytosol] <-> HMG-CoA [mitochondria]

1771. HMR_1602
   5beta-cholestan-3alpha,7alpha,12alpha-triol [cytosol] <-> 5beta-cholestan-3alpha,7alpha,12alpha-triol [mitochondria]
   Evidence: PMID 12543708

1772. HMR_1925
   cholesterol-STAR [cytosol] <-> cholesterol-STAR [mitochondria]

1773. HMR_1930
   isocaproic-aldehyde [mitochondria] -> isocaproic-aldehyde [cytosol]

1774. HMR_8100
   isocaproic-aldehyde [cytosol] <-> isocaproic-aldehyde [extracellular]

1775. 4-Methylpentanal Transport, Endoplasmatic Reticulum (4MPTNLtr)
   isocaproic-aldehyde [cytosol] <-> isocaproic-aldehyde [endoplasmic reticulum]
   Evidence: PMID 8428987

1776. HMR_1936
   pregnenolone [cytosol] <-> pregnenolone [mitochondria]

1777. HMR_1994
   11-deoxycortisol [cytosol] -> 11-deoxycortisol [mitochondria]
   Evidence: PMID 15583024

1778. HMR_1997
   cortisol [cytosol] <-> cortisol [mitochondria]

1779. HMR_2008
   11-deoxycorticosterone [cytosol] -> 11-deoxycorticosterone [mitochondria]
   Evidence: PMID 15583024

1780. HMR_2012
   aldosterone [mitochondria] -> aldosterone [cytosol]

1781. HMR_2013
   aldosterone [cytosol] <-> aldosterone [extracellular]

1782. HMR_2065
   estrone-2,3-quinone [cytosol] <-> estrone-2,3-quinone [mitochondria]

1783. HMR_2080
   estrone-3,4-quinone [cytosol] <-> estrone-3,4-quinone [mitochondria]

1784. HMR_2094
   17beta-estradiol-3,4-quinone [cytosol] + H+ [inner mitochondria] -> 17beta-estradiol-3,4-quinone [mitochondria] + H+ [mitochondria]

1785. HMR_2105
   17beta-estradiol-2,3-quinone [cytosol] <-> 17beta-estradiol-2,3-quinone [mitochondria]

1786. HMR_3762
   2-methyl-3-oxopropanoate [cytosol] <-> 2-methyl-3-oxopropanoate [mitochondria]

1787. HMR_3789
   methylmalonate [cytosol] <-> methylmalonate [mitochondria]

1788. HMR_3818
   L-glutamate 5-semialdehyde [cytosol] <-> L-glutamate 5-semialdehyde [mitochondria]

1789. HMR_3946
   H2O2 [cytosol] <-> H2O2 [mitochondria]

1790. HMR_3954
   aminoacetone [mitochondria] -> aminoacetone [cytosol]

1791. Assumed Passive Diffusion into Extracellular Space (AACTte)
   aminoacetone [extracellular] <-> aminoacetone [cytosol]

1792. HMR_4205
   thiamin-PP [cytosol] + H+ [inner mitochondria] -> H+ [mitochondria] + thiamin-PP [mitochondria]

1793. HMR 4266 (HMR_4266)
   nicotinamide D-ribonucleotide [cytosol] <-> nicotinamide D-ribonucleotide [mitochondria]

1794. HMR_4684
   phenylacetaldehyde [cytosol] + H+ [inner mitochondria] -> H+ [mitochondria] + phenylacetaldehyde [mitochondria]

1795. Intracellular Transport of Pacald (PACALDtm)
   phenylacetaldehyde [cytosol] <-> phenylacetaldehyde [mitochondria]

1796. HMR_4720
   pantetheine [cytosol] <-> pantetheine [mitochondria]

1797. HMR_4729
   N-pantothenoylcysteine [cytosol] <-> N-pantothenoylcysteine [mitochondria]

1798. HMR_4754
   protoporphyrinogen IX [cytosol] -> protoporphyrinogen IX [mitochondria]
   Genes: Abcb6

1799. HMR 4756 (HMR_4756)
   protoporphyrin [cytosol] <-> protoporphyrin [mitochondria]
   Genes: Abcb6

1800. HMR_4760
   heme [cytosol] <-> heme [mitochondria]
   Genes: Abcb6
   Evidence: PMID 17785948

1801. HMR_4843
   GDP [cytosol] + GTP [mitochondria] <-> GDP [mitochondria] + GTP [cytosol]
   Genes: Aldh1a3 or Aldh3b2 or Aldh3a1
   Evidence: PMID 11078702

1802. HMR_4850
   dUMP [mitochondria] -> dUMP [cytosol]
   Evidence: PMID 12657464, 14519855, 16194150

1803. HMR_7859
   dUMP [cytosol] <-> dUMP [nucleus]

1804. HMR_4874
   NH3 [cytosol] <-> NH3 [mitochondria]
   Evidence: PMID 3888072

1805. HMR_4888
   H2O [cytosol] <-> H2O [mitochondria]
   Genes: Aqp8
   Evidence: PMID 3888072, 4684694

1806. HMR_4898
   O2 [cytosol] <-> O2 [mitochondria]

1807. HMR_4905
   ATP [cytosol] + Pi [mitochondria] -> ATP [mitochondria] + Pi [cytosol]
   Evidence: PMID 8132483

1808. HMR_4914
   CoA [cytosol] <-> CoA [mitochondria]
   Genes: Slc25a42 or Slc25a16
   Evidence: PMID 14598172, 19429682

1809. HMR_4922
   CO2 [cytosol] <-> CO2 [mitochondria]
   Evidence: PMID 3888072, 911815

1810. HMR_4951
   urea [cytosol] <-> urea [mitochondria]
   Genes: Aqp9
   Evidence: PMID 10505683, 10747366, 11546670, 12571750, 12856182, 8514890, 9124577

1811. HMR_4979
   thymine [cytosol] -> thymine [mitochondria]
   Evidence: PMID 12838422, 168203, 3728675, 8438778, 12006583, 14747464, 16595656, 17187757, 17279066, 6778226, 7479738, 7419607, 1260500

1812. HMR_4998
   dGMP [mitochondria] -> dGMP [cytosol]

1813. HMR_8492
   dGMP [cytosol] <-> dGMP [lysosome]

1814. HMR_5014
   dihydrothymine [mitochondria] -> dihydrothymine [cytosol]
   Evidence: PMID 1260500

1815. Transport of 5, 6-Dihydrothymine, Sodium Symport (56DTHMt), EC 3.1.1.4
   dihydrothymine [cytosol] + Na+ [cytosol] <-> Na+ [extracellular] + dihydrothymine [extracellular]

1816. Transport of 5, 6-Dihydrothymine, Diffusion (56DTHMtd), EC 3.1.1.4
   dihydrothymine [cytosol] <-> dihydrothymine [extracellular]

1817. HMR_5022
   NH4+ [cytosol] <-> NH4+ [mitochondria]
   Genes: Rhcg or Rhag or Rhbg or MGP_PahariEiJ_G0026601

1818. HMR_5036
   guanosine [mitochondria] -> guanosine [cytosol]
   Genes: Slc29a1
   Evidence: PMID 12838422, 12006583, 14747464, 16595656, 17187757, 17279066, 7479738

1819. HMR_5037
   guanosine [cytosol] <-> guanosine [extracellular]
   Genes: Slc29a2 or Slc29a1
   Evidence: PMID 12838422, 12006583, 14747464, 16595656, 17187757, 17279066, 7479738

1820. HMR_5129
   guanosine [extracellular] + Na+ [extracellular] -> guanosine [cytosol] + Na+ [cytosol]
   Genes: Slc28a3 or Slc28a2 or MGP_PahariEiJ_G0025659
   Evidence: PMID 12856181, 10772724

1821. HMR_7729
   guanosine [cytosol] <-> guanosine [lysosome]
   Genes: Slc29a3

1822. Guanosine Transport in via Proton Symport Reversible (GSNt2r)
   guanosine [extracellular] + H+ [extracellular] <-> guanosine [cytosol] + H+ [cytosol]
   Genes: Slc28a3

1823. HMR_6360
   guanosine [extracellular] + 2 Na+ [extracellular] -> guanosine [cytosol] + 2 Na+ [cytosol]
   Genes: Slc28a3
   Evidence: PMID 12856181

1824. HMR_5043
   Pi [cytosol] + H+ [inner mitochondria] -> H+ [mitochondria] + Pi [mitochondria]
   Genes: Slc25a3
   Evidence: PMID 14598172, 18406340, 2670944, 8132483

1825. HMR_5222
   mitoApo-[ACP] [cytosol] -> mitoApo-[ACP] [mitochondria]

1826. HMR_5223
   mitothioredoxin [cytosol] -> mitothioredoxin [mitochondria]

1827. HMR_5225
   STAR [mitochondria] -> STAR [cytosol]

1828. HMR_5224
   STAR [cytosol] -> STAR [lysosome]

1829. HMR_5227
   apocytochrome-C [cytosol] <-> apocytochrome-C [mitochondria]

1830. HMR_5304
   dTMP [cytosol] <-> dTMP [mitochondria]
   Evidence: PMID 17124168

1831. HMR_5361
   propanoyl-CoA [cytosol] <-> propanoyl-CoA [mitochondria]

1832. HMR_6328
   ADP [cytosol] + ATP [mitochondria] <-> ADP [mitochondria] + ATP [cytosol]
   Genes: Slc25a4 or Slc25a5
   Evidence: PMID 1459, 18406340, 8132483, 14598172

1833. HMR_6338
   ATP [mitochondria] + dATP [cytosol] -> ATP [cytosol] + dATP [mitochondria]
   Genes: Slc25a19
   Evidence: PMID 14598172

1834. HMR_6339
   ATP [mitochondria] + dGTP [cytosol] -> ATP [cytosol] + dGTP [mitochondria]
   Genes: Slc25a19
   Evidence: PMID 14598172

1835. HMR_6340
   ATP [mitochondria] + dUTP [cytosol] -> ATP [cytosol] + dUTP [mitochondria]
   Genes: Slc25a19
   Evidence: PMID 14598172

1836. HMR_6341
   ADP [mitochondria] + dATP [cytosol] -> ADP [cytosol] + dATP [mitochondria]
   Genes: Slc25a19
   Evidence: PMID 14598172

1837. HMR_6342
   ADP [mitochondria] + dGTP [cytosol] -> ADP [cytosol] + dGTP [mitochondria]
   Genes: Slc25a19
   Evidence: PMID 14598172

1838. HMR_6343
   ADP [mitochondria] + dUTP [cytosol] -> ADP [cytosol] + dUTP [mitochondria]
   Genes: Slc25a19
   Evidence: PMID 14598172

1839. HMR 6408 (HMR_6408)
   dihydrolipoamide [cytosol] + H+ [inner mitochondria] -> dihydrolipoamide [mitochondria] + H+ [mitochondria]

1840. HMR_6438
   3-carboxy-alpha-chromanol [cytosol] <-> 3-carboxy-alpha-chromanol [mitochondria]

1841. HMR_6454
   gamma-carboxyethyl-hydroxychroman [mitochondria] -> gamma-carboxyethyl-hydroxychroman [cytosol]

1842. HMR_6455
   5-carboxy-gamma-chromanol [mitochondria] + H+ [mitochondria] -> 5-carboxy-gamma-chromanol [cytosol] + H+ [cytosol]

1843. HMR_6469
   13-carboxy-gamma-tocopherol [cytosol] -> 13-carboxy-gamma-tocopherol [mitochondria]

1844. HMR_6513
   FAD [mitochondria] + FADH2 [cytosol] <-> FAD [cytosol] + FADH2 [mitochondria]

1845. HMR_6517
   hydrogen-cyanide [cytosol] <-> hydrogen-cyanide [mitochondria]

1846. HMR_6618
   thioredoxin [cytosol] + H+ [inner mitochondria] -> H+ [mitochondria] + thioredoxin [mitochondria]

1847. HMR_6620
   oxidized thioredoxin [cytosol] + H+ [inner mitochondria] -> H+ [mitochondria] + oxidized thioredoxin [mitochondria]

1848. HMR_6890
   4-hydroxybenzoate [cytosol] <-> 4-hydroxybenzoate [mitochondria]

1849. HMR_6902
   all-trans-decaprenyl-diphosphate [cytosol] <-> all-trans-decaprenyl-diphosphate [mitochondria]

1850. HMR_7638
   H+ [cytosol] -> H+ [mitochondria]
   Genes: Ucp3 or Ucp2 or Slc25a27 or Ucp1 or Slc25a14

1851. HMR_7708
   glyoxalate [cytosol] <-> glyoxalate [mitochondria]

1852. HMR 7757 (HMR_7757)
   succinyl-CoA [cytosol] + H+ [inner mitochondria] -> H+ [mitochondria] + succinyl-CoA [mitochondria]
   Genes: Dbi

1853. HMR_7769
   SAH [cytosol] + SAM [mitochondria] <-> SAH [mitochondria] + SAM [cytosol]
   Genes: Slc25a26
   Evidence: PMID 14674884

1854. HMR_7833
   ATP [mitochondria] + dTTP [cytosol] -> ATP [cytosol] + dTTP [mitochondria]
   Genes: Slc25a19

1855. HMR_7834
   ADP [mitochondria] + dTTP [cytosol] -> ADP [cytosol] + dTTP [mitochondria]
   Genes: Slc25a19

1856. HMR_7845
   ADP [mitochondria] + dCTP [cytosol] -> ADP [cytosol] + dCTP [mitochondria]
   Genes: Slc25a19

1857. HMR_7846
   ATP [mitochondria] + dCTP [cytosol] -> ATP [cytosol] + dCTP [mitochondria]
   Genes: Slc25a19

1858. HMR_7897
   ITP [cytosol] <-> ITP [mitochondria]

1859. HMR_7899
   dITP [cytosol] <-> dITP [mitochondria]

1860. HMR_7914
   10-formyl-THF-glu(5) [mitochondria] -> 10-formyl-THF-glu(5) [cytosol]

1861. HMR_7915
   10-formyl-THF-glu(5) [cytosol] -> 10-formyl-THF-glu(5) [lysosome]

1862. HMR_7917
   10-formyl-THF-glu(6) [mitochondria] -> 10-formyl-THF-glu(6) [cytosol]

1863. HMR_7918
   10-formyl-THF-glu(6) [cytosol] -> 10-formyl-THF-glu(6) [lysosome]

1864. HMR_7923
   10-formyl-THF-glu(7) [mitochondria] -> 10-formyl-THF-glu(7) [cytosol]

1865. HMR_7924
   10-formyl-THF-glu(7) [cytosol] -> 10-formyl-THF-glu(7) [lysosome]

1866. HMR_7995
   vitamin D2 [cytosol] <-> vitamin D2 [mitochondria]

1867. HMR_7998
   25-hydroxyvitamin D2 [cytosol] <-> 25-hydroxyvitamin D2 [mitochondria]

1868. HMR_8000
   (24R)-24,25-dihydroxycalciol [mitochondria] -> (24R)-24,25-dihydroxycalciol [cytosol]

1869. HMR_8007
   (24R)-24,25-dihydroxycalciol [cytosol] -> (24R)-24,25-dihydroxycalciol [extracellular]

1870. HMR_8001
   24R,25-dihyoxyvitamin D2 [mitochondria] -> 24R,25-dihyoxyvitamin D2 [cytosol]

1871. HMR_8002
   24R,25-dihyoxyvitamin D2 [cytosol] -> 24R,25-dihyoxyvitamin D2 [extracellular]

1872. HMR_8009
   calcidiol [cytosol] <-> calcidiol [mitochondria]

1873. HMR_8089
   L-3-amino-isobutanoate [mitochondria] -> L-3-amino-isobutanoate [cytosol]
   Genes: Abat

1874. HMR_8090
   L-3-amino-isobutanoate [cytosol] -> L-3-amino-isobutanoate [extracellular]

1875. 3-Amino-Isobutyrate Transport, Sodium Symport (3AIBSYMPt)
   L-3-amino-isobutanoate [extracellular] + 2 Na+ [extracellular] <-> L-3-amino-isobutanoate [cytosol] + 2 Na+ [cytosol]
   Evidence: PMID 21501141, 15058382, 18195088

1876. 3-Amino-Isobutyrate Transport, Proton Symport (3AIBt1)
   H+ [extracellular] + L-3-amino-isobutanoate [extracellular] <-> H+ [cytosol] + L-3-amino-isobutanoate [cytosol]
   Evidence: PMID 21501141, 15058382, 18195088

1877. HMR_8120
   pentaglutamyl-folate(THF) [mitochondria] -> pentaglutamyl-folate(THF) [cytosol]

1878. HMR_8119
   pentaglutamyl-folate(THF) [cytosol] -> pentaglutamyl-folate(THF) [lysosome]

1879. HMR_8122
   hexaglutamyl-folate(DHF) [mitochondria] -> hexaglutamyl-folate(DHF) [cytosol]

1880. HMR_8121
   hexaglutamyl-folate(DHF) [cytosol] -> hexaglutamyl-folate(DHF) [lysosome]

1881. HMR_8124
   hexaglutamyl-folate(THF) [mitochondria] -> hexaglutamyl-folate(THF) [cytosol]

1882. HMR_8123
   hexaglutamyl-folate(THF) [cytosol] -> hexaglutamyl-folate(THF) [lysosome]

1883. HMR_8126
   heptaglutamyl-folate(DHF) [mitochondria] -> heptaglutamyl-folate(DHF) [cytosol]

1884. HMR_8125
   heptaglutamyl-folate(DHF) [cytosol] -> heptaglutamyl-folate(DHF) [lysosome]

1885. HMR_8128
   heptaglutamyl-folate(THF) [mitochondria] -> heptaglutamyl-folate(THF) [cytosol]

1886. HMR_8127
   heptaglutamyl-folate(THF) [cytosol] -> heptaglutamyl-folate(THF) [lysosome]

1887. HMR_8356
   acetaldehyde [cytosol] <-> acetaldehyde [mitochondria]

1888. HMR_8411
   O2- [cytosol] <-> O2- [mitochondria]

1889. HMR 8505 (HMR_8505)
   lactaldehyde [cytosol] <-> lactaldehyde [mitochondria]

1890. HMR 8510 (HMR_8510)
   (R)-S-lactoylglutathione [cytosol] <-> (R)-S-lactoylglutathione [mitochondria]

1891. HMR_8562
   indole-3-acetaldehyde [cytosol] <-> indole-3-acetaldehyde [mitochondria]

1892. HMR_8614
   cob(II)alamin [cytosol] -> cob(II)alamin [mitochondria]
   Genes: Mmaa

1893. HMR_8627
   N-acetyl-L-aspartate [mitochondria] -> N-acetyl-L-aspartate [cytosol]

1894. Transport of N-Acetyl-L-Aspartate (NACASPt)
   3 Na+ [cytosol] + N-acetyl-L-aspartate [cytosol] <-> 3 Na+ [extracellular] + N-acetyl-L-aspartate [extracellular]
   Evidence: PMID 15836629

1895. HMR_8655
   calcitroic acid [mitochondria] -> calcitroic acid [cytosol]

1896. HMR_8656
   calcitroic acid [cytosol] -> calcitroic acid [extracellular]

1897. HMR_8680
   corticosterone [cytosol] <-> corticosterone [mitochondria]

1898. HMR 8776 (HMR_8776)
   hydroxypyruvate [cytosol] <-> hydroxypyruvate [mitochondria]

1899. HMR_8785
   imidazole-4-acetaldehyde [cytosol] <-> imidazole-4-acetaldehyde [mitochondria]

1900. HMR_8848
   thiocyanate [mitochondria] -> thiocyanate [cytosol]

1901. HMR_6514
   thiocyanate [cytosol] <-> thiocyanate [extracellular]

1902. HMR 9174 (HMR_9174)
   itaconate [cytosol] <-> itaconate [mitochondria]

1903. HMR_9194
   agmatine [cytosol] <-> agmatine [mitochondria]

1904. HMR_9675
   glycolate [mitochondria] <-> glycolate [cytosol]

1905. HMR_7705
   glycolate [cytosol] -> glycolate [peroxisome]

1906. Diffusion of Glycolate (GLYCLTtd)
   glycolate [cytosol] <-> glycolate [extracellular]

1907. HMR_9676
   indoleacetate [mitochondria] <-> indoleacetate [cytosol]

1908. Transport of Indole-3-Acetate (IND3ACt)
   indoleacetate [cytosol] <-> indoleacetate [extracellular]

1909. HMR_9677
   L-1-pyrroline-3-hydroxy-5-carboxylate [mitochondria] <-> L-1-pyrroline-3-hydroxy-5-carboxylate [cytosol]

1910. HMR_0707
   GO3P [peroxisome] -> GO3P [cytosol]
   Evidence: PMID 11275267

1911. HMR 1135 (HMR_1135)
   20-COOH-LTB4 [cytosol] <-> 20-COOH-LTB4 [peroxisome]

1912. HMR_1144
   5-oxo-6-trans-LTB4 [cytosol] <-> 5-oxo-6-trans-LTB4 [peroxisome]

1913. HMR_1172
   3-oxo-10(R)-hydroxy-octadeca-(6E,8E,12Z)-trienoate [cytosol] <-> 3-oxo-10(R)-hydroxy-octadeca-(6E,8E,12Z)-trienoate [peroxisome]

1914. HMR_1188
   5-oxo-(6E)-12-epi-LTB4 [cytosol] <-> 5-oxo-(6E)-12-epi-LTB4 [peroxisome]

1915. HMR_1214
   3-oxo-10(S)-hydroxy-octadeca-(6E,8E,12Z)-trienoate [cytosol] <-> 3-oxo-10(S)-hydroxy-octadeca-(6E,8E,12Z)-trienoate [peroxisome]

1916. HMR 1242 (HMR_1242)
   20-COOH-10,11-dihydro-LTB4 [cytosol] <-> 20-COOH-10,11-dihydro-LTB4 [peroxisome]

1917. HMR_1268
   10,11-dihydro-LTB4-CoA [cytosol] -> 10,11-dihydro-LTB4-CoA [peroxisome]

1918. HMR 1283 (HMR_1283)
   10,11-dihydro-12-epi-LTB4 [cytosol] <-> 10,11-dihydro-12-epi-LTB4 [peroxisome]

1919. HMR_1286
   leukotriene E4 [cytosol] -> leukotriene E4 [peroxisome]

1920. HMR_1443
   (R)-mevalonate [cytosol] <-> (R)-mevalonate [peroxisome]
   Genes: Slc16a1
   Evidence: PMID 17180682

1921. HMR_2067
   estrone-2,3-quinone [cytosol] <-> estrone-2,3-quinone [peroxisome]

1922. HMR_2082
   estrone-3,4-quinone [cytosol] <-> estrone-3,4-quinone [peroxisome]

1923. HMR_2093
   17beta-estradiol-3,4-quinone [cytosol] <-> 17beta-estradiol-3,4-quinone [peroxisome]

1924. HMR_2104
   17beta-estradiol-2,3-quinone [cytosol] <-> 17beta-estradiol-2,3-quinone [peroxisome]

1925. HMR_2407
   (6Z,9Z,12Z,15Z,18Z)-tetracosapentaenoyl-CoA [cytosol] <-> (6Z,9Z,12Z,15Z,18Z)-tetracosapentaenoyl-CoA [peroxisome]
   Genes: Abcd1

1926. HMR_2509
   (6Z,9Z,12Z,15Z,18Z,21Z)-tetracosahexaenoyl-CoA [cytosol] <-> (6Z,9Z,12Z,15Z,18Z,21Z)-tetracosahexaenoyl-CoA [peroxisome]
   Genes: Abcd1

1927. HMR_2547
   5-oxo-EPE [cytosol] <-> 5-oxo-EPE [peroxisome]

1928. HMR_3008
   ATP [cytosol] + H2O [cytosol] + propanoyl-CoA [cytosol] -> ADP [cytosol] + H+ [cytosol] + Pi [cytosol] + propanoyl-CoA [peroxisome]
   Genes: Dusp9 or Pnck or Slc6a8 or Bcap31 or Abcd1 or Plxnb3 or Srpk3 or Idh3g or Ssr4 or Pdzd4 or L1cam
   Evidence: PMID 18619829

1929. HMR_5362
   propanoyl-CoA [cytosol] <-> propanoyl-CoA [peroxisome]

1930. HMR_3017
   (13Z)-eicosenoyl-CoA [cytosol] + ATP [cytosol] + H2O [cytosol] -> (13Z)-eicosenoyl-CoA [peroxisome] + ADP [cytosol] + H+ [cytosol] + Pi [cytosol]
   Genes: Dusp9 or Pnck or Slc6a8 or Bcap31 or Abcd1 or Plxnb3 or Srpk3 or Idh3g or Ssr4 or Pdzd4 or L1cam
   Evidence: PMID 18619829

1931. HMR 3018 (HMR_3018)
   tricosanoyl-CoA [cytosol] <-> tricosanoyl-CoA [peroxisome]
   Genes: Abcd1

1932. HMR_3020
   (15Z)-tetracosenoyl-CoA [cytosol] -> (15Z)-tetracosenoyl-CoA [peroxisome]
   Genes: Abcd1

1933. HMR 3021 (HMR_3021)
   12,15,18,21-tetracosatetraenoyl-CoA [cytosol] <-> 12,15,18,21-tetracosatetraenoyl-CoA [peroxisome]
   Genes: Abcd1

1934. HMR_3022
   hexacosanoyl-CoA [cytosol] <-> hexacosanoyl-CoA [peroxisome]
   Genes: Abcd1
   Evidence: PMID 18757502

1935. HMR 3023 (HMR_3023)
   hexacosenoyl-CoA [cytosol] -> hexacosenoyl-CoA [peroxisome]
   Genes: Abcd1

1936. HMR_3024
   (9Z,12Z,15Z,18Z,21Z)-tetracosapentaenoyl-CoA [cytosol] <-> (9Z,12Z,15Z,18Z,21Z)-tetracosapentaenoyl-CoA [peroxisome]
   Genes: Abcd1

1937. HMR_3025
   (9Z,12Z,15Z,18Z)-tetracosatetraenoyl-CoA [cytosol] <-> (9Z,12Z,15Z,18Z)-tetracosatetraenoyl-CoA [peroxisome]
   Genes: Abcd1

1938. HMR_3473
   AMP [peroxisome] + ATP [cytosol] -> AMP [cytosol] + ATP [peroxisome]
   Genes: Slc25a17
   Evidence: PMID 16756494, 9874197, 12445829, 14598172, 18406340, 9759482

1939. HMR_3947
   H2O2 [cytosol] <-> H2O2 [peroxisome]

1940. HMR_4469
   hydroxypyruvate [cytosol] <-> hydroxypyruvate [peroxisome]

1941. HMR_4890
   H2O [cytosol] <-> H2O [peroxisome]
   Evidence: PMID 3888072, 4684694

1942. HMR_4900
   O2 [cytosol] <-> O2 [peroxisome]

1943. HMR_4908
   ADP [cytosol] + ATP [peroxisome] <-> ADP [peroxisome] + ATP [cytosol]
   Genes: Nme6 or MGP_PahariEiJ_G0018101 or MGP_PahariEiJ_G0018102 or MGP_PahariEiJ_G0018103 or Nme5 or Nme3 or Nme4 or Nme7
   Evidence: PMID 1459, 18406340, 8132483, 14598172

1944. HMR_4915
   CoA [cytosol] <-> CoA [peroxisome]
   Evidence: PMID 14598172

1945. HMR_4924
   CO2 [cytosol] <-> CO2 [peroxisome]
   Evidence: PMID 3888072, 911815

1946. HMR_4945
   formyl-CoA [cytosol] <-> formyl-CoA [peroxisome]
   Evidence: PMID 11300510, 16171773, 18288723, 3768436, 911815

1947. HMR_5344
   H+ [cytosol] + Pi [cytosol] <-> H+ [peroxisome] + Pi [peroxisome]
   Evidence: PMID 8691743

1948. HMR_5346
   PPi [cytosol] <-> PPi [peroxisome]
   Evidence: PMID 3031070, 6253473

1949. HMR_5453
   Na+ [cytosol] <-> Na+ [peroxisome]

1950. HMR_6937
   spermidine [cytosol] <-> spermidine [peroxisome]

1951. HMR_7590
   acylglycerone-phosphate [cytosol] <-> acylglycerone-phosphate [peroxisome]

1952. HMR_7596
   alkyl-glycerone-3-phosphate [cytosol] <-> alkyl-glycerone-3-phosphate [peroxisome]

1953. HMR_7707
   glyoxalate [cytosol] <-> glyoxalate [peroxisome]

1954. HMR_7771
   NAD+ [peroxisome] -> NAD+ [cytosol]

1955. HMR_7775
   NADH [cytosol] -> NADH [peroxisome]

1956. HMR_7777
   NADP+ [peroxisome] -> NADP+ [cytosol]

1957. HMR_7779
   NADPH [cytosol] -> NADPH [peroxisome]

1958. HMR_7782
   ADP [cytosol] <-> ADP [peroxisome]

1959. HMR_7783
   AMP [cytosol] <-> AMP [peroxisome]

1960. HMR_7785
   ATP [cytosol] <-> ATP [peroxisome]

1961. HMR_7788
   FADH2 [cytosol] <-> FADH2 [peroxisome]

1962. HMR_7790
   FAD [cytosol] <-> FAD [peroxisome]

1963. HMR_8020
   1-piperideine-6-carboxylate [cytosol] <-> 1-piperideine-6-carboxylate [peroxisome]

1964. HMR_8359
   acetaldehyde [cytosol] <-> acetaldehyde [peroxisome]

1965. HMR_8414
   O2- [cytosol] <-> O2- [peroxisome]

1966. HMR_8756
   ethanol [cytosol] <-> ethanol [peroxisome]

1967. HMR_8860
   urate [peroxisome] -> urate [cytosol]

1968. HMR_8926
   NH3 [cytosol] <-> NH3 [peroxisome]

1969. HMR_9181
   D-arginine [cytosol] <-> D-arginine [peroxisome]

1970. Oxaloacetate transport, glycosomal (HMR_9680)
   OAA [peroxisome] <-> OAA [cytosol]

1971. Transport of Oxaloacetate, Proton Symport (OAAt), EC 5.3.2.2
   H+ [cytosol] + OAA [cytosol] <-> H+ [extracellular] + OAA [extracellular]
   Evidence: PMID 10722937

1972. HMR_9017
   NADPH [cytosol] -> NADPH [nucleus]

1973. HMR_1089
   leukotriene E4 [cytosol] <-> leukotriene E4 [nucleus]

1974. HMR_1090
   acetyl-CoA [cytosol] <-> acetyl-CoA [nucleus]

1975. HMR 1095 (HMR_1095)
   H+ [cytosol] <-> H+ [nucleus]

1976. HMR_4274
   deamido-NAD [cytosol] <-> deamido-NAD [nucleus]

1977. HMR_4277
   NH3 [cytosol] <-> NH3 [nucleus]

1978. HMR_4535
   CMP-N-acetylneuraminate [cytosol] <-> CMP-N-acetylneuraminate [nucleus]
   Genes: Slc35a1

1979. HMR_4538
   4alpha-hydroxytetrahydrobiopterin [cytosol] <-> 4alpha-hydroxytetrahydrobiopterin [nucleus]

1980. HMR_4893
   H2O [cytosol] <-> H2O [nucleus]

1981. HMR_4904
   O2 [cytosol] <-> O2 [nucleus]

1982. HMR_4916
   CoA [cytosol] <-> CoA [nucleus]
   Evidence: PMID 14598172

1983. HMR_5422
   PPi [cytosol] <-> PPi [nucleus]

1984. HMR_5423
   CTP [cytosol] <-> CTP [nucleus]

1985. HMR 6617 (HMR_6617)
   thioredoxin [cytosol] <-> thioredoxin [nucleus]

1986. HMR 6619 (HMR_6619)
   oxidized thioredoxin [cytosol] <-> oxidized thioredoxin [nucleus]

1987. HMR_7653
   5-pp-inspP5 [cytosol] <-> 5-pp-inspP5 [nucleus]

1988. HMR_7664
   biocytin [cytosol] <-> biocytin [nucleus]

1989. HMR_7712
   AMP [cytosol] <-> AMP [nucleus]

1990. HMR_7763
   H2O2 [cytosol] <-> H2O2 [nucleus]

1991. HMR_7764
   Pi [cytosol] <-> Pi [nucleus]

1992. HMR_7765
   SAM [cytosol] <-> SAM [nucleus]

1993. HMR_7767
   SAH [cytosol] <-> SAH [nucleus]

1994. HMR_7773
   NAD+ [cytosol] <-> NAD+ [nucleus]

1995. HMR_7786
   ATP [cytosol] <-> ATP [nucleus]

1996. HMR_7792
   GTP [cytosol] <-> GTP [nucleus]

1997. HMR_7795
   ITP [cytosol] <-> ITP [nucleus]

1998. HMR_7796
   UTP [cytosol] <-> UTP [nucleus]
   Genes: (Nup98 and Nup85 and Nup133 and Nup43 and Nup160 and Nup107 and Nup37) or Nup155 or Nup54 or Nup88 or Nup153 or Nup50 or Leng9 or Nup42 or Nup205 or Nup210 or LOC110316681 or Nup93 or Nup188 or Nup214 or Nup35 or MGP_PahariEiJ_G0025161 or Nup210l or Nup58 or LOC110326481 or Nup62cl

1999. HMR_7855
   dITP [cytosol] <-> dITP [nucleus]

2000. HMR_7857
   dTTP [cytosol] <-> dTTP [nucleus]

2001. HMR_7860
   dCTP [cytosol] <-> dCTP [nucleus]

2002. HMR_7861
   dATP [cytosol] <-> dATP [nucleus]

2003. HMR_7862
   dGTP [cytosol] <-> dGTP [nucleus]

2004. HMR_7877
   dIDP [cytosol] <-> dIDP [nucleus]

2005. HMR_8028
   [protein]-N6,N6,N6-trimethyl-L-lysine [nucleus] -> [protein]-N6,N6,N6-trimethyl-L-lysine [endoplasmic reticulum]

2006. HMR_8082
   cGMP [cytosol] <-> cGMP [nucleus]

2007. HMR_8412
   O2- [cytosol] <-> O2- [nucleus]

2008. HMR_8639
   DNA [cytosol] <-> DNA [nucleus]
   Genes: (Nup50 or LOC110316681) and (Nup35 or MGP_PahariEiJ_G0025161) and Nup98 and Nup155 and Nup54 and Nup88 and Nup85 and Seh1l and Nup153 and Aaas and Nup42 and Nup205 and Nup210 and Sec13 and Nup93 and Nup133 and Nup43 and LOC110339096 and Gle1 and Nup188 and Nup214 and Nup160 and Rae1 and Tpr and Ahctf1 and Ndc1 and Nup58 and LOC110326481 and Nup107 and Nup37

2009. HMR_8789
   nicotinamide D-ribonucleotide [cytosol] <-> nicotinamide D-ribonucleotide [nucleus]

2010. HMR_8837
   phosphatidylinositol-4,5-bisphosphate [cytosol] <-> phosphatidylinositol-4,5-bisphosphate [nucleus]

2011. HMR_8838
   1-phosphatidyl-1D-myo-inositol-4-phosphate [cytosol] <-> 1-phosphatidyl-1D-myo-inositol-4-phosphate [nucleus]

2012. HMR_8839
   1D-myo-inositol-1,3,4,5,6-pentakisphosphate [cytosol] <-> 1D-myo-inositol-1,3,4,5,6-pentakisphosphate [nucleus]

2013. HMR_8840
   1D-myo-inositol-1,3,4,6-tetrakisphosphate [cytosol] <-> 1D-myo-inositol-1,3,4,6-tetrakisphosphate [nucleus]

2014. HMR_8841
   1D-myo-inositol-1,4-bisphosphate [cytosol] <-> 1D-myo-inositol-1,4-bisphosphate [nucleus]

2015. HMR_8842
   inositol-1-phosphate [cytosol] <-> inositol-1-phosphate [nucleus]

2016. HMR_8843
   myo-inositol-hexakisphosphate [cytosol] <-> myo-inositol-hexakisphosphate [nucleus]

2017. HMR_8844
   1D-myo-inositol-bisdiphosphate-tetrakisphosphate [cytosol] <-> 1D-myo-inositol-bisdiphosphate-tetrakisphosphate [nucleus]

2018. HMR_8845
   triphosphate [cytosol] <-> triphosphate [nucleus]

2019. HMR_8894
   GMP [cytosol] <-> GMP [nucleus]

2020. HMR_8909
   IDP [cytosol] <-> IDP [nucleus]

2021. HMR_9673
   tetrahydrobiopterin [nucleus] <-> tetrahydrobiopterin [cytosol]

2022. Transport of 5,6,7,8-Tetrahydrobiopterin (THBPTt)
   tetrahydrobiopterin [cytosol] <-> tetrahydrobiopterin [extracellular]
   Evidence: PMID 24870542

2023. HMR 9674 (HMR_9674)
   1,2-diacylglycerol-LD-TAG pool [nucleus] -> 1,2-diacylglycerol-LD-TAG pool [cytosol]

2024. Diacylglycerol Transport (DAGt), EC 2.7.1.107
   1,2-diacylglycerol-LD-TAG pool [extracellular] <-> 1,2-diacylglycerol-LD-TAG pool [cytosol]

2025. HMR_8638
   se-adenosylselenomethionine [cytosol] <-> se-adenosylselenomethionine [nucleus]

2026. HMR_8642
   se-adenosyl-L-selenohomocysteine [cytosol] <-> se-adenosyl-L-selenohomocysteine [nucleus]

2027. HMR_4314
   D-glucitol [cytosol] <-> D-glucitol [lysosome]
   Genes: Copb1 or MGP_PahariEiJ_G0014994 or Copb2 or Cope or Copg2 or Copg1 or Copa

2028. HMR_9016
   NADPH [cytosol] -> NADPH [lysosome]

2029. HMR_9018
   ADP [cytosol] -> ADP [lysosome]

2030. HMR_0791
   D-galactosyl-N-acylsphingosine [cytosol] <-> D-galactosyl-N-acylsphingosine [lysosome]

2031. HMR_0796
   SM pool [cytosol] <-> SM pool [lysosome]

2032. HMR 5249 (HMR_5249)
   SM pool [lysosome] -> SM pool [endoplasmic reticulum]

2033. HMR 0771 (HMR_0771)
   SM pool [cytosol] <-> SM pool [endoplasmic reticulum]

2034. HMR_0798
   sphingosine [cytosol] <-> sphingosine [lysosome]

2035. HMR_0802
   globotriaosylceramide [cytosol] <-> globotriaosylceramide [lysosome]

2036. HMR 0831 (HMR_0831)
   GM1 [cytosol] <-> GM1 [lysosome]

2037. HMR 0913 (HMR_0913)
   psychosine [cytosol] <-> psychosine [lysosome]

2038. HMR_0929
   PAPS [cytosol] <-> PAPS [lysosome]

2039. HMR_2040
   estrone [cytosol] <-> estrone [lysosome]

2040. HMR 2087 (HMR_2087)
   4-hydroxy-17beta-estradiol [cytosol] <-> 4-hydroxy-17beta-estradiol [lysosome]

2041. HMR 2090 (HMR_2090)
   17beta-estradiol-3,4-semiquinone [cytosol] <-> 17beta-estradiol-3,4-semiquinone [lysosome]

2042. HMR_2101
   17beta-estradiol-2,3-semiquinone [cytosol] <-> 17beta-estradiol-2,3-semiquinone [lysosome]

2043. HMR_3987
   chitobiose [extracellular] -> chitobiose [lysosome]
   Evidence: PMID 17267599

2044. HMR_4887
   H2O [cytosol] -> H2O [lysosome]
   Evidence: PMID 3888072, 4684694

2045. HMR_4903
   O2 [cytosol] <-> O2 [lysosome]

2046. HMR_4907
   ADP [lysosome] + ATP [cytosol] -> ADP [cytosol] + ATP [lysosome]
   Genes: Nme6 or MGP_PahariEiJ_G0018101 or MGP_PahariEiJ_G0018102 or MGP_PahariEiJ_G0018103 or Nme5 or Nme3 or Nme4 or Nme7
   Evidence: PMID 1459, 18406340, 8132483, 14598172

2047. HMR_4962
   N-acetylglucosamine [lysosome] -> N-acetylglucosamine [cytosol]
   Evidence: PMID 3988731, 6706970, 7050120

2048. HMR_4960
   N-acetylglucosamine [cytosol] <-> N-acetylglucosamine [endoplasmic reticulum]
   Evidence: PMID 3988731, 6706970, 7050120

2049. HMR_4961
   N-acetylglucosamine [lysosome] <-> N-acetylglucosamine [endoplasmic reticulum]
   Evidence: PMID 3988731, 6706970, 7050120

2050. HMR_5047
   Pi [lysosome] -> Pi [cytosol]
   Genes: Slc25a19
   Evidence: PMID 8691743

2051. HMR_5048
   arginine [lysosome] -> arginine [cytosol]
   Genes: LOC110331680
   Evidence: PMID 17466261, 7718542, 10049700, 10072483, 10391915, 10574970, 11004451, 11311135, 11389679, 11557028, 11564694, 11742812, 11827462, 12117417, 12824232, 14574404, 14770310, 7690540, 9751058, 9759917, 12883891, 16288981, 1904693, 4424190, 6432599, 9868191, 15465786, 16082501

2052. HMR_5049
   asparagine [lysosome] -> asparagine [cytosol]
   Genes: LOC110331680
   Evidence: PMID 11452978

2053. HMR_5050
   aspartate [lysosome] -> aspartate [cytosol]
   Genes: LOC110331680

2054. HMR_5051
   cysteine [lysosome] -> cysteine [cytosol]
   Genes: LOC110331680
   Evidence: PMID 911815

2055. HMR_5052
   glutamine [lysosome] -> glutamine [cytosol]
   Genes: LOC110331680
   Evidence: PMID 11311135, 11742806, 15280038, 16785209, 9829974

2056. HMR_5053
   glycine [lysosome] -> glycine [cytosol]
   Genes: LOC110331680
   Evidence: PMID 16171773, 911815

2057. HMR_5054
   histidine [lysosome] -> histidine [cytosol]
   Genes: LOC110331680
   Evidence: PMID 14770310, 11004451, 15465786, 16082501, 17466261, 7718542, 10049700, 10072483, 10391915, 10574970, 11311135, 11389679, 11557028, 11564694, 11742812, 11827462, 12117417, 12824232, 14574404, 7690540, 9751058, 9759917, 12883891, 16288981, 1904693, 4424190, 6432599, 9868191

2058. HMR_5055
   leucine [lysosome] -> leucine [cytosol]
   Genes: LOC110331680
   Evidence: PMID 911815, 12930836, 16288981

2059. HMR_5056
   lysine [lysosome] -> lysine [cytosol]
   Genes: LOC110331680
   Evidence: PMID 17466261, 7718542, 10049700, 10072483, 10391915, 10574970, 11004451, 11311135, 11389679, 11557028, 11564694, 11742812, 11827462, 12117417, 12824232, 14574404, 14770310, 7690540, 9751058, 9759917, 12883891, 16288981, 1904693, 4424190, 6432599, 9868191, 15465786, 16082501

2060. HMR_5057
   methionine [lysosome] -> methionine [cytosol]
   Genes: LOC110331680
   Evidence: PMID 12930836, 16288981, 911815, 10049700, 10574970, 11389679, 11557028, 11564694, 12824232, 14574404

2061. HMR_5058
   phenylalanine [lysosome] -> phenylalanine [cytosol]
   Genes: LOC110331680
   Evidence: PMID 10049700, 10574970, 11389679, 11557028, 11564694, 12824232, 14574404

2062. HMR_5059
   proline [lysosome] -> proline [cytosol]
   Genes: LOC110331680
   Evidence: PMID 11004451, 911815

2063. HMR_5060
   serine [lysosome] -> serine [cytosol]
   Genes: LOC110331680
   Evidence: PMID 11004451, 911815

2064. HMR_5061
   tryptophan [lysosome] -> tryptophan [cytosol]
   Genes: LOC110331680

2065. HMR_5062
   tyrosine [lysosome] -> tyrosine [cytosol]
   Genes: Oca2 or LOC110331680
   Evidence: PMID 12930836, 16288981, 911815, 10049700, 10574970, 11389679, 11557028, 11564694, 12824232, 14574404

2066. HMR_5063
   valine [lysosome] -> valine [cytosol]
   Genes: LOC110331680

2067. HMR_5064
   alanine [lysosome] -> alanine [cytosol]
   Genes: LOC110331680
   Evidence: PMID 4684694, 911815

2068. HMR_5065
   isoleucine [lysosome] -> isoleucine [cytosol]
   Genes: LOC110331680
   Evidence: PMID 11004451, 11078698, 11311135, 11742806, 16785209, 911815

2069. HMR_5066
   threonine [lysosome] -> threonine [cytosol]
   Genes: LOC110331680
   Evidence: PMID 911815

2070. HMR_5067
   glutamate [lysosome] -> glutamate [cytosol]
   Genes: LOC110331680

2071. HMR_5226
   GM2A [cytosol] -> GM2A [lysosome]

2072. HMR_5228
   apocytochrome-C [cytosol] -> apocytochrome-C [lysosome]

2073. HMR_5230
   LPL [cytosol] -> LPL [lysosome]

2074. HMR 7199 (HMR_7199)
   [protein]-L-serine [cytosol] <-> [protein]-L-serine [lysosome]

2075. HMR 7198 (HMR_7198)
   [protein]-L-serine [lysosome] <-> [protein]-L-serine [endoplasmic reticulum]

2076. HMR 7432 (HMR_7432)
   [protein]-L-serine [Golgi apparatus] <-> [protein]-L-serine [lysosome]

2077. HMR_7252
   D-xylose [lysosome] -> D-xylose [cytosol]

2078. HMR_7283
   [protein]-L-asparagine [cytosol] <-> [protein]-L-asparagine [lysosome]

2079. HMR_7284
   [protein]-L-asparagine [lysosome] <-> [protein]-L-asparagine [endoplasmic reticulum]

2080. HMR_7430
   mannose [lysosome] -> mannose [cytosol]

2081. HMR_4973
   mannose [cytosol] <-> mannose [extracellular]
   Genes: Slc2a2 or Slc2a1
   Evidence: PMID 12750891

2082. HMR_4975
   mannose [extracellular] + Na+ [extracellular] -> mannose [cytosol] + Na+ [cytosol]
   Genes: Slc5a9

2083. HMR_7470
   UDP-N-acetyl-D-galactosamine [cytosol] <-> UDP-N-acetyl-D-galactosamine [lysosome]

2084. HMR_7710
   adenine [cytosol] <-> adenine [lysosome]
   Genes: Slc29a3

2085. HMR 7711 (HMR_7711)
   AMP [cytosol] <-> AMP [lysosome]

2086. HMR 7720 (HMR_7720)
   CMP [cytosol] <-> CMP [lysosome]

2087. HMR 7724 (HMR_7724)
   dTMP [cytosol] <-> dTMP [lysosome]

2088. HMR 7727 (HMR_7727)
   GMP [cytosol] <-> GMP [lysosome]

2089. HMR_7730
   CoA [cytosol] <-> CoA [lysosome]

2090. HMR_7732
   dephospho-CoA [cytosol] <-> dephospho-CoA [lysosome]

2091. HMR_7762
   H2O2 [cytosol] <-> H2O2 [lysosome]

2092. HMR_7799
   ATP [cytosol] + 3 H+ [cytosol] + H2O [cytosol] -> ADP [cytosol] + 4 H+ [lysosome] + Pi [cytosol]
   Genes: Tcirg1 or Atp6v0a1 or Atp6v0a4 or Atp6v0d1 or Atp6v0c or Atp6v1h or Atp6v0d2 or Atp6v0a2 or Atp6v0b or Atp6ap1

2093. HMR_7907
   de-Fuc form of PA6 [extracellular] -> de-Fuc form of PA6 [lysosome]

2094. HMR_7927
   10-formyl-THF [cytosol] <-> 10-formyl-THF [lysosome]

2095. HMR_8118
   pentaglutamyl-folate(DHF) [cytosol] -> pentaglutamyl-folate(DHF) [lysosome]

2096. HMR_8131
   dihydrofolate [cytosol] <-> dihydrofolate [lysosome]

2097. HMR_8196
   beta-GalNAc-globoside [cytosol] <-> beta-GalNAc-globoside [lysosome]

2098. HMR_8200
   alpha-GalNAc-globoside [cytosol] <-> alpha-GalNAc-globoside [lysosome]

2099. HMR_8203
   globoside [cytosol] <-> globoside [lysosome]

2100. HMR_8208
   sulfatide galactocerebroside [cytosol] <-> sulfatide galactocerebroside [lysosome]

2101. HMR_8216
   digalactosylceramide [cytosol] <-> digalactosylceramide [lysosome]

2102. HMR_8370
   N-acetylgalactosamine [lysosome] -> N-acetylgalactosamine [cytosol]

2103. HMR_8193
   N-acetylgalactosamine [cytosol] <-> N-acetylgalactosamine [Golgi apparatus]

2104. N-Acetylgalactosamine Export (ACGALtr)
   N-acetylgalactosamine [cytosol] -> N-acetylgalactosamine [extracellular]
   Evidence: PMID 25901891

2105. HMR_8491
   dAMP [cytosol] <-> dAMP [lysosome]

2106. HMR 8588 (HMR_8588)
   maltose [cytosol] <-> maltose [lysosome]

2107. HMR 8590 (HMR_8590)
   maltotriose [cytosol] <-> maltotriose [lysosome]

2108. HMR_8753
   methanol [cytosol] <-> methanol [lysosome]

2109. HMR_8765
   galactose [lysosome] -> galactose [cytosol]

2110. HMR_4858
   galactose [cytosol] <-> galactose [extracellular]
   Genes: Slc2a8 or Slc2a10 or Slc2a2 or Slc2a1
   Evidence: PMID 11780753, 11882499, 12750891, 16669350, 1701966, 3399500

2111. HMR_8876
   galactose [extracellular] + Na+ [extracellular] -> galactose [cytosol] + Na+ [cytosol]
   Genes: Slc5a9

2112. D-Galactose Transport via Proton Symport (GALt2_2), EC 2.4.1.92
   galactose [extracellular] + 2 H+ [extracellular] <-> galactose [cytosol] + 2 H+ [cytosol]
   Genes: Slc5a1
   Evidence: PMID 11024018, 11034615, 12748858, 2490366, 8063771

2113. HMR_8877
   galactose [extracellular] + 2 Na+ [extracellular] -> galactose [cytosol] + 2 Na+ [cytosol]
   Genes: Slc5a1

2114. Transport of D-Galactose from Extracellular Space to Cytosol of Mucosal Cells in Small Intestine (GALSGLT1le)
   ATP [cytosol] + galactose [extracellular] + H2O [cytosol] + 2 Na+ [extracellular] -> ADP [cytosol] + galactose [cytosol] + H+ [cytosol] + 2 Na+ [cytosol] + Pi [cytosol]
   Genes: Slc5a1
   Evidence: PMID 20522896, 14642859